Organism: Hornefia porci. Proteins placed by automatic annotation (unreviewed entries).

Member: cysteine desulfurase (EC 2.8.1.7). Genes: iscS (BHK98_01560, A0A1Q9JF65)
  (sulfur carrier)-H + L-cysteine = (sulfur carrier)-SH + L-alanine [RHEA:43892]

Pathway: iron-sulfur cluster biosynthesis (cofactor biosynthesis) in Hornefia porci.
